Gut microbiome atlas model msp_1402: Primary bile acid biosynthesis
Organism: unclassified Lachnospiraceae (metagenomic species pangenome msp_1402)
4 reactions.
The model file names no subsystems; reactions are grouped by the subsystem or pathway that their identifiers have in BiGG, VMH, KEGG or MetaCyc, so a group may be only a fragment of its pathway.

1. 3alpha,7alpha-Dihydroxy-5beta-cholestane:NAD+ oxidoreductase (rxn03292), EC 1.1.1.50, 1.1.1.53
   NADH + H+ + 7alpha-Hydroxy-5beta-cholestan-3-one → NAD + 5beta-Cholestane-3alpha,7alpha-diol  (cytosol)

2. 3alpha,7alpha-Dihydroxy-5beta-cholestane:NADP+ oxidoreductase (rxn03293), EC 1.1.1.50, 1.1.1.53
   NADPH + H+ + 7alpha-Hydroxy-5beta-cholestan-3-one → NADP + 5beta-Cholestane-3alpha,7alpha-diol  (cytosol)

3. 3alpha,7alpha,12alpha-Trihydroxy-5beta-cholestane:NAD+ (rxn03295), EC 1.1.1.50, 1.1.1.53
   NADH + H+ + 7alpha,12alpha-Dihydroxy-5beta-cholestan-3-one → NAD + 3alpha,7alpha,12alpha-Trihydroxycoprostane  (cytosol)

4. 3alpha,7alpha,12alpha-Trihydroxy-5beta-cholestane:NADP+ (rxn03296), EC 1.1.1.50, 1.1.1.53
   NADPH + H+ + 7alpha,12alpha-Dihydroxy-5beta-cholestan-3-one → NADP + 3alpha,7alpha,12alpha-Trihydroxycoprostane  (cytosol)